L-lysine degradation via saccharopine pathway in Plesiocystis pacifica SIR-1

Class: Amino-acid degradation. Proteins placed by automatic annotation (unreviewed entries).

Sub-pathway: glutaryl-CoA from L-lysine
Step 6 of 6: dihydrolipoyllysine-residue succinyltransferase (EC 2.3.1.61). Genes: PPSIR1_34103 (A6GF67)
  N(6)-[(R)-dihydrolipoyl]-L-lysyl-[protein] + succinyl-CoA = N(6)-[(R)-S(8)-succinyldihydrolipoyl]-L-lysyl-[protein] + CoA [RHEA:15213]
